Lysine biosynthesis in Denitrovibrio acetiphilus DSM 12809

Genome GCF_000025725.1 (Deferribacterota); 10 of 12 orthologous groups present.

- MetL1, Aspartate kinase (COG0527; EC 2.7.2.4): DACET_RS07120 (WP_013010708.1, 404 aa)
  L-aspartate + ATP = 4-phospho-L-aspartate + ADP
- Asd, Aspartate-semialdehyde dehydrogenase (COG0136; EC 1.2.1.11): DACET_RS06245 (WP_013010536.1, 271 aa), DACET_RS08625 (WP_013010994.1, 339 aa)
  L-aspartate 4-semialdehyde + phosphate + NADP(+) = 4-phospho-L-aspartate + NADPH + H(+)
- DapA, 4-hydroxy-tetrahydrodipicolinate synthase (COG0329; EC 4.3.3.7): DACET_RS12560 (WP_013011752.1, 290 aa)
  L-aspartate 4-semialdehyde + pyruvate = (2S,4S)-4-hydroxy-2,3,4,5-tetrahydrodipicolinate + H2O + H(+)
- DapB, 4-hydroxy-tetrahydrodipicolinate reductase (COG0289; EC 1.17.1.8): DACET_RS12565 (WP_013011753.1, 268 aa)
  (1) (S)-2,3,4,5-tetrahydrodipicolinate + NAD(+) + H2O = (2S,4S)-4-hydroxy-2,3,4,5-tetrahydrodipicolinate + NADH + H(+). (2) (S)-2,3,4,5-tetrahydrodipicolinate + NADP(+) + H2O = (2S,4S)-4-hydroxy-2,3,4,5-tetrahydrodipicolinate + NADPH + H(+)
- AbgB, N-acetyldiaminopimelate deacetylase (COG1473; EC 3.5.1.47): DACET_RS04255 (WP_013010157.1, 366 aa), DACET_RS10375 (WP_013011327.1, 434 aa)
  N-acetyl-(2S,6S)-2,6-diaminopimelate + H2O = (2S,6S)-2,6-diaminopimelate + acetate
- DapF, Diaminopimelate epimerase (COG0253; EC 5.1.1.7): DACET_RS12555 (WP_013011751.1, 270 aa)
  (2S,6S)-2,6-diaminopimelate = meso-2,6-diaminopimelate
- LysA, Diaminopimelate decarboxylase (COG0019; EC 4.1.1.20): DACET_RS04015 (WP_013010110.1, 412 aa), DACET_RS12550 (WP_013011750.1, 419 aa), DACET_RS13120 (WP_013011852.1, 386 aa)
  meso-2,6-diaminopimelate + H(+) = L-lysine + CO2
- ARO8, 2-aminoadipate aminotransferase (COG1167; EC 2.6.1.39): DACET_RS08300 (WP_041229949.1, 475 aa), DACET_RS10600 (WP_013011370.1, 472 aa), DACET_RS14600 (WP_013012130.1, 476 aa)
  L-2-aminoadipate + 2-oxoglutarate = 2-oxoadipate + L-glutamate
- LysX, LysW-2-aminoadipate ligase (COG0189; EC 6.3.2.43): DACET_RS05695 (WP_013010426.1, 300 aa)
  [amino-group carrier protein]-C-terminal-L-glutamate + L-2-aminoadipate + ATP = [amino-group carrier protein]-C-terminal-N-(1,4-dicarboxybutan-1-yl)-L-glutamine + ADP + phosphate + H(+)
- Saccharopine reductase, EC 1.5.1.10 (COG1748): DACET_RS13115 (WP_013011851.1, 405 aa)
Not found in this genome: DapD (COG2171), Lys2b (COG3320)
